Alanine, aspartate and glutamate metabolism in Staphylococcus singaporensis
Subsystem of 2742142.6 (emmamglass/ProbioticsAndWomensHealth), a genome-scale metabolic model of Staphylococcus singaporensis. It holds 17 reactions and 23 genes.
The model file names no subsystems; reactions are grouped by the subsystem or pathway that their identifiers have in BiGG, VMH, KEGG or MetaCyc, so a group may be only a fragment of its pathway.
The model names genes by KEGG entries, such as lec:LGMK_02530. These are probably homologs, not this organism's own genes.

- L-Asparagine + H2O → NH3 + L-Aspartate in the cytosol. ASNN (EC 3.5.1.1, 3.5.1.38), encoded by lec:LGMK_02530 or suh:SAMSHR1132_13170.
- 2-Oxoglutarate + L-Aspartate ⇌ L-Glutamate + Oxaloacetate in the cytosol. 2-oxoglutarate-glutamate aminotransferase (EC 2.6.1.1), encoded by got:AXE85_04365.
- NADP + 2 L-Glutamate ⇌ NADPH + 2-Oxoglutarate + L-Glutamine + H+ in the cytosol. GOGAT (EC 1.4.1.13), encoded by suh:SAMSHR1132_04160 or suh:SAMSHR1132_04170.
- H2O + NADP + L-Glutamate ⇌ NADPH + NH3 + 2-Oxoglutarate + H+ in the cytosol. Glutamate Dehydrogenase 2 (EC 1.4.1.3, 1.4.1.4), encoded by suh:SAMSHR1132_04160 or suh:SAMSHR1132_04170.
- GABA + 2-Oxoglutarate ⇌ 4-Oxobutanoate + L-Glutamate in the cytosol. Gaba Transaminase (EC 2.6.1.19), encoded by suh:SAMSHR1132_24190.
- ATP + NH3 + L-Glutamate → ADP + Phosphate + L-Glutamine + H+ in the cytosol. Glutamate-Ammonia Ligase (EC 6.3.1.2), encoded by sam:MW1192.
- L-Glutamine + D-fructose-6-phosphate ⇌ D-Glucosamine phosphate + L-Glutamate in the cytosol. Glucosamine--Fructose-6-Phosphate Aminotransferase (Isomerizing) (EC 2.6.1.16), encoded by suh:SAMSHR1132_19870.
- 2 H2O + NADP + 1-Pyrroline-5-carboxylate ⇌ NADPH + L-Glutamate + H+ in the cytosol. (S)-1-Pyrroline-5-Carboxylate:Nadp+ Oxidoreductase (EC 1.5.1.12), encoded by let:O77CONTIG1_03057 or suj:SAA6159_02450.
- 2 H2O + NAD + 1-Pyrroline-5-carboxylate ⇌ NADH + L-Glutamate + H+ in the cytosol. 1-Pyrroline-5-Carboxylate Dehydrogenase (EC 1.5.1.12), encoded by let:O77CONTIG1_03057 or suj:SAA6159_02450.
- H2O + NAD + L-Glutamate ⇌ NADH + NH3 + 2-Oxoglutarate + H+ in the cytosol. L-Glutamate:NAD+ oxidoreductase (deaminating) (EC 1.4.1.2, 1.4.1.3, 1.4.1.4), encoded by sau:SA0819.
- 2-Oxoglutaramate + H2O ⇌ NH3 + 2-Oxoglutarate in the cytosol. 2-Oxoglutaramate amidohydrolase (EC 3.5.1.-, 3.5.1.111, 3.5.1.3), encoded by suh:SAMSHR1132_18560.
- H2O + L-Glutamine → NH3 + L-Glutamate in the cytosol. GLUN (EC 3.5.1.2, 3.5.1.38, 6.3.5.4), encoded by haxi:HAALTHF_04080n or aarg:Aargi30884_09510 or suh:SAMSHR1132_10430 or suh:SAMSHR1132_10440.
- 2-Oxosuccinamate + H2O ⇌ NH3 + Oxaloacetate in the cytosol. 2-Oxosuccinamate amidohydrolase (EC 3.5.1.-, 3.5.1.3), encoded by suh:SAMSHR1132_18560.
- ATP + L-Aspartate + Citrulline → PPi + AMP + 2 H+ + L-Argininosuccinate in the cytosol. ARGSS (EC 6.3.4.5), encoded by sau:SA0822.
- L-Argininosuccinate ⇌ L-Arginine + Fumarate in the cytosol. 2-(Nomega-L-arginino)succinate arginine-lyase (fumarate-forming) (EC 4.3.2.1), encoded by suh:SAMSHR1132_08120 or cbol:CGC65_22565.
- H2O + NAD + L-Alanine ⇌ NADH + NH3 + Pyruvate + H+ in the cytosol. L-Alanine:NAD+ oxidoreductase (deaminating) (EC 1.4.1.1), encoded by ave:Arcve_0937 or suj:SAA6159_01304 or suh:SAMSHR1132_15590.
- L-Alanine + Glyoxalate ⇌ Pyruvate + Glycine in the cytosol. Alanine--Glyoxylate Aminotransferase (EC 2.6.1.44), encoded by mpsy:CEK71_18030.

Genes: suh:SAMSHR1132_04160, suh:SAMSHR1132_04170, got:AXE85_04365, sam:MW1192, suh:SAMSHR1132_08120, cbol:CGC65_22565, lec:LGMK_02530, suh:SAMSHR1132_13170, suh:SAMSHR1132_19870, suh:SAMSHR1132_24190, let:O77CONTIG1_03057, suj:SAA6159_02450, suh:SAMSHR1132_18560, sau:SA0819, ave:Arcve_0937, suj:SAA6159_01304, suh:SAMSHR1132_15590, haxi:HAALTHF_04080n, aarg:Aargi30884_09510, suh:SAMSHR1132_10430, suh:SAMSHR1132_10440, sau:SA0822, mpsy:CEK71_18030